PpGpp biosynthesis in Legionella fallonii LLAP-10

Class: Purine metabolism. Proteins placed by automatic annotation (unreviewed entries).

Sub-pathway: ppGpp from GDP
Step 1 of 1: guanosine-3',5'-bis(diphosphate) 3'-diphosphatase (EC 3.1.7.2). Genes: spoT (LFA_2204, A0A098G523)
  guanosine 3',5'-bis(diphosphate) + H2O = GDP + diphosphate + H(+) [RHEA:14253]
